Thiamine biosynthesis in Pseudazoarcus pumilus SY39

Genome GCF_002872475.1 (Betaproteobacteria); 6 of 11 orthologous groups present.

- ThiC, 4-amino-2-methyl-5-hydroxymethylpyrimidine (HMP) synthase ThiC (COG0422; EC 4.1.99.17): C0099_RS02800 (WP_102246043.1, 638 aa)
- ThiD, Hydroxymethylpyrimidine/phosphomethylpyrimidine kinase (COG0351; EC 2.7.1.49;EC 2.7.4.7): C0099_RS02805 (WP_102246044.1, 280 aa)
- ThiS, Sulfur carrier protein ThiS (COG2104): C0099_RS00960 (WP_102245701.1, 67 aa)
- ThiE, Thiamine monophosphate synthase (COG0352; EC 2.5.1.3): C0099_RS02730 (WP_102246030.1, 208 aa), C0099_RS04685 (WP_102246365.1, 312 aa)
- ThiG, Thiazole synthase ThiGH, ThiG subunit (COG2022; EC 2.8.1.10): C0099_RS00965 (WP_102245702.1, 261 aa)
- ThiL, Thiamine monophosphate kinase (COG0611; EC 2.7.4.16): C0099_RS13795 (WP_102248521.1, 316 aa)
Not found in this genome: ThiI (COG0301), ThiH (COG1060), ThiM (COG2145), ThiN (COG1564), ThiR (COG1992)
